# Solute transport > carrier-mediated transport > BART superfamily

Organism: Cyanidioschyzon merolae
Source: MapMan bin assignment (Mercator4 X4, Ensembl Plants 39)

Solute transport > carrier-mediated transport > BART superfamily > BASS family (3):
- CYME_CMR370C (probable sodium-dependent transporter)
- CYME_CML032C (sodium-dependent transporter)
- CYME_CMT056C (probable sodium-dependent transporter)

Identifier: 24.2.5
Parent bin: Solute transport > carrier-mediated transport
Child terms with annotated genes: Solute transport > carrier-mediated transport > BART superfamily > BASS family (3)
